# Chloroalkane and chloroalkene degradation - Niveibacterium terrae
KEGG pathway ntb00625
Organism: Niveibacterium terrae (Prokaryotes > Bacteria > Betaproteobacteria > Niveibacterium)
Genes are placed on KEGG's reference pathway by orthology. The organism may not use every step.
Only part of this genome's gene assignments is listed here.
Class: Metabolism > Xenobiotics biodegradation and metabolism

Reactions:
trans-3-Chloro-2-propene-1-ol => trans-3-Chloroallyl aldehyde. trans-3-Chloro-2-propene-1-ol + NAD+ <=> trans-3-Chloroallyl aldehyde + NADH + H+ (R05233, EC 1.1.1.1). Catalysed by acetaldehyde dehydrogenase / alcohol dehydrogenase: adhE (ACHFB9_14010).
cis-3-Chloro-2-propene-1-ol => cis-3-Chloroallyl aldehyde. cis-3-Chloro-2-propene-1-ol + NAD+ <=> cis-3-Chloroallyl aldehyde + NADH + H+ (R05234, EC 1.1.1.1). Catalysed by acetaldehyde dehydrogenase / alcohol dehydrogenase: adhE.
Acetylene => Ethylene. Acetylene + Reduced ferredoxin + 2 H+ + ATP + H2O <=> Ethylene + Oxidized ferredoxin + ADP + Orthophosphate (R05496, EC 1.18.6.1). Catalysed by nitrogenase molybdenum-iron protein alpha chain: nifD (ACHFB9_09985); nitrogenase iron protein NifH: nifH (ACHFB9_09990).
